Organism: Brasilonema sennae CENA114. Proteins placed by automatic annotation (unreviewed entries).

Sub-pathway: S-methyl-5-thio-alpha-D-ribose 1-phosphate from S-methyl-5'-thioadenosine (phosphorylase route)
Step 1 of 1: S-methyl-5'-thioadenosine phosphorylase (EC 2.4.2.28). Genes: mtnP (DP114_09825, A0A856MCX1)
  S-methyl-5'-thioadenosine + phosphate = 5-(methylsulfanyl)-alpha-D-ribose 1-phosphate + adenine [RHEA:11852]

Sub-pathway: L-methionine from S-methyl-5-thio-alpha-D-ribose 1-phosphate
Step 1 of 6: S-methyl-5-thioribose-1-phosphate isomerase (EC 5.3.1.23). Genes: mtnA (DP114_09345, A0A856MCM9)
  5-(methylsulfanyl)-alpha-D-ribose 1-phosphate = 5-(methylsulfanyl)-D-ribulose 1-phosphate [RHEA:19989]
Step 2 of 6: methylthioribulose 1-phosphate dehydratase (EC 4.2.1.109). Genes: mtnB (DP114_15555, A0A856MJJ7)
  5-(methylsulfanyl)-D-ribulose 1-phosphate = 5-methylsulfanyl-2,3-dioxopentyl phosphate + H2O [RHEA:15549]
Step 3 of 6: acireductone synthase (EC 3.1.3.77). Genes: mtnC (DP114_05485, A0A856MAP9)
  5-methylsulfanyl-2,3-dioxopentyl phosphate + H2O = 1,2-dihydroxy-5-(methylsulfanyl)pent-1-en-3-one + phosphate [RHEA:21700]
Step 5 of 6: acireductone dioxygenase (Fe(2+)-requiring) (EC 1.13.11.54); acireductone dioxygenase (Ni(2+)-requiring) (EC 1.13.11.53). Genes: mtnD (DP114_15550, A0A856MCX0)
  1,2-dihydroxy-5-(methylsulfanyl)pent-1-en-3-one + O2 = 4-methylsulfanyl-2-oxobutanoate + formate + 2 H(+) [RHEA:24504]
  1,2-dihydroxy-5-(methylsulfanyl)pent-1-en-3-one + O2 = 3-(methylsulfanyl)propanoate + CO + formate + 2 H(+) [RHEA:14161]

Pathway: L-methionine biosynthesis via salvage pathway (amino-acid biosynthesis) in Brasilonema sennae CENA114.
